Monoterpenoid biosynthesis in Achromobacter ruhlandii
Subsystem of 72557.38 (emmamglass/ProbioticsAndWomensHealth), a genome-scale metabolic model of Achromobacter ruhlandii. It holds 3 reactions and 1 gene.
The model file names no subsystems; reactions are grouped by the subsystem or pathway that their identifiers have in BiGG, VMH, KEGG or MetaCyc, so a group may be only a fragment of its pathway.

reaction | equation | compartment | EC | gene rule | PMID
rxn01786_c: (-)-Limonene,NADPH:oxygen oxidoreductase (6-hydroxylating) | NADPH + O2 + H+ + Limonene -> (-)-trans-Carveol + H2O + NADP | cytosol | 1.14.13.48 | ag:AAC25032 | -
rxn19263_c: Carveol Dehydrogenase | NADP + (-)-trans-Carveol <-> Carvol + NADPH + H+ | cytosol | 1.1.1.243 | ag:AAC25032 | -
rxn01788_c: (-)-Limonene,NADPH:oxygen oxidoreductase (7-hydroxylating) | NADPH + O2 + H+ + Limonene -> Perillyl alcohol + H2O + NADP | cytosol | 1.14.13.49 | ag:AAC25032 | -